Path2Models BMID000000142614: Arachidonic acid metabolism
Organism: Cryptococcus gattii serotype B (strain WM276 / ATCC MYA-4071)
4 reactions and 5 genes.
The model assigns no subsystems; reactions are grouped by the KEGG pathway of their KEGG reaction, so a group may be only a fragment of its pathway. Arrows are two-way because the pipeline did not curate directions.

1. Glutathione: 15-HPETE oxidoreductase, EC 1.11.1.9
   15(S)-HPETE(1-) + 2 glutathione ⇌ glutathione disulfide(2-) + H2O + 15(S)-HETE(1-)  (intracellular)
   Genes: CGB_E0540C
   KEGG R07035

2. Glutathione: 5-HPETE oxidoreductase, EC 1.11.1.9
   2 glutathione + 5(S)-HPTE ⇌ glutathione disulfide(2-) + H2O + 5-hydroxy-6E,8Z,11Z,14Z-icosatetraenoate  (intracellular)
   Genes: CGB_E0540C
   KEGG R07034

3. (7E,9E,11Z,14Z)-(5S,6S)-5,6-Epoxyicosa-7,9,11,14-tetraenoate hydrolase, EC 3.3.2.6
   H2O + leukotriene A4(1-) ⇌ leukotriene B4(1-)  (intracellular)
   Genes: CGB_E6170W
   KEGG R03057

4. (5-Glutamyl)-peptide:amino-acid 5-glutamyltransferase, EC 2.3.2.2
   H(+) + an L-amino acid + leukotriene C4 ⇌ 5-L-glutamyl amino acid + leukotriene D4  (intracellular)
   Genes: CGB_C7340C or CGB_D3770C or CGB_G0380W
   KEGG R03867

Genes: CGB_E0540C, CGB_E6170W, CGB_C7340C, CGB_D3770C, CGB_G0380W